Organism: Trochodendron aralioides
Source: MapMan bin assignment (PLAZA 5.0)

Genes assigned to this bin (3):
- TAR626G0806
- TAR636G1625
- TAR624G1258

MapMan bin: Carbohydrate metabolism > starch metabolism > granule initiation > initiation factor (MFP1)
Identifier: 3.2.1.4
Parent bin: Carbohydrate metabolism > starch metabolism > granule initiation
